L-leucine biosynthesis in Rhodotorula diobovata

Class: Amino-acid biosynthesis. Proteins placed by automatic annotation (unreviewed entries).

Sub-pathway: L-leucine from 3-methyl-2-oxobutanoate
Step 2 of 4: 3-isopropylmalate dehydratase (EC 4.2.1.33). Genes: DMC30DRAFT_386196 (A0A5C5G6H6)
  (2R,3S)-3-isopropylmalate = (2S)-2-isopropylmalate [RHEA:32287]
Step 3 of 4: 3-isopropylmalate dehydrogenase (EC 1.1.1.85). Genes: DMC30DRAFT_413420 (A0A5C5G520)
  (2R,3S)-3-isopropylmalate + NAD(+) = 4-methyl-2-oxopentanoate + CO2 + NADH [RHEA:32271]
